A KEGG organism pathway
Organism: Candidatus Borrelia mahuryensis (Prokaryotes > Bacteria > Spirochaetota > Borrelia)
Derived from the reference map by orthology, which does not show that the pathway is active here.
Only part of this genome's gene assignments is listed here.

Reaction sequence 1 (genes listed for only part of it):
(1) D-Fructose 6-phosphate <=> D-Mannose 6-phosphate. D-Mannose 6-phosphate <=> D-Fructose 6-phosphate (R00772, EC 5.3.1.8). Catalysed by mannose-6-phosphate isomerase: manA (F0310_01975).
(2) D-Mannose 6-phosphate <=> D-Mannose 1-phosphate (R01818, EC 5.4.2.8). Catalysed by phosphomannomutase: F0310_04160.
(3) D-Mannose 1-phosphate <=> GDP-mannose. Reaction R00885.

Further reactions:
- UDP-N-acetyl-alpha-D-glucosamine => UDP-N-acetyl-3-(1-carboxyvinyl)-D-glucosamine. Phosphoenolpyruvate + UDP-N-acetyl-alpha-D-glucosamine <=> UDP-N-acetyl-3-(1-carboxyvinyl)-D-glucosamine + Orthophosphate (R00660, EC 2.5.1.7). Catalysed by UDP-N-acetylglucosamine 1-carboxyvinyltransferase: murA (F0310_02340).
- D-Glucose 1-phosphate <=> UDP-glucose. UTP + D-Glucose 1-phosphate <=> Diphosphate + UDP-glucose (R00289, EC 2.7.7.9). Catalysed by UTP--glucose-1-phosphate uridylyltransferase: F0310_00995.
- N-Acetyl-D-glucosamine 6-phosphate => D-Glucosamine 6-phosphate. N-Acetyl-D-glucosamine 6-phosphate + H2O <=> D-Glucosamine 6-phosphate + Acetate (R02059, EC 3.5.1.25). Catalysed by N-acetylglucosamine-6-phosphate deacetylase: nagA (F0310_00705).
- N-Acetyl-D-glucosamine => N-Acetyl-D-glucosamine 6-phosphate. Protein N(pi)-phospho-L-histidine + N-Acetyl-D-glucosamine <=> Protein histidine + N-Acetyl-D-glucosamine 6-phosphate (R05199, EC 2.7.1.193). Catalysed by sugar PTS system EIIA component: F0310_02760.
- N-Acetylmuramate => N-Acetylmuramic acid 6-phosphate. N-Acetylmuramate + Protein N(pi)-phospho-L-histidine <=> N-Acetylmuramic acid 6-phosphate + Protein histidine (R08559, EC 2.7.1.192). Catalysed by sugar PTS system EIIA component: F0310_02760.
- D-Glucose => alpha-D-Glucose 6-phosphate. Protein N(pi)-phospho-L-histidine + D-Glucose <=> Protein histidine + alpha-D-Glucose 6-phosphate (R02738, EC 2.7.1.199). Catalysed by sugar PTS system EIIA component: F0310_02760.

The pathway described above: Amino sugar and nucleotide sugar metabolism - Candidatus Borrelia mahuryensis
KEGG pathway borr00520
Class: Metabolism > Glycan biosynthesis and metabolism
